# Predicted complex UCK1-UCK2-UCKL1-UPRT
Organism: Homo sapiens
Complex Portal accession: CPX-24235

Components:
- UPRT (Uracil phosphoribosyltransferase homolog, UniProt Q96BW1)
- UCK2 (Uridine-cytidine kinase 2, UniProt Q9BZX2)
- UCK1 (Uridine-cytidine kinase 1, UniProt Q9HA47)
- UCKL1 (Uridine-cytidine kinase-like 1, UniProt Q9NWZ5)

hu.MAP: huMAP3_00911.1
Evidence: machine learning method evidence used in automatic assertion (ECO:0008004)